Peptidoglycan recycling in Lysobacter antibioticus

Class: Cell wall biogenesis. Proteins placed by automatic annotation (unreviewed entries).

Member: anhydro-N-acetylmuramic acid kinase (EC 2.7.1.170). Genes: anmK (LA76x_4624, A0A0S2FGT9)
  1,6-anhydro-N-acetyl-beta-muramate + ATP + H2O = N-acetyl-D-muramate 6-phosphate + ADP + H(+) [RHEA:24952]
Member: UDP-N-acetylmuramate L-alanyl-gamma-D-glutamyl-meso-2,6-diaminoheptanedioate ligase (EC 6.3.2.45). Genes: mpl (LA76x_4218, A0A0S2FFP2)
  UDP-N-acetyl-alpha-D-muramate + L-alanyl-gamma-D-glutamyl-meso-2,6-diaminopimelate + ATP = UDP-N-acetyl-alpha-D-muramoyl-L-alanyl-gamma-D-glutamyl-meso-2,6-diaminopimelate + ADP + phosphate + H(+) [RHEA:29563]
Other members. Genes: nagZ (LA76x_3474, A0A0S2FDK2)
